Metabolism and regulation (part 1 of 2)

Organism: Echinochloa crus-galli
Source: Plant Reactome R-ECG-2744345; GO: metabolic process (GO:0008152)

Inferred computationally, by protein orthology, from the curated rice pathway; names of forms and residue numbers follow that pathway's proteins.

Contains the pathways:
- Generation of precursor metabolites and energy
- Amino acid metabolism
- Amine and polyamine biosynthesis
- Carbohydrate metabolism
- Cofactor biosyntheses
- Detoxification
- Hormone signaling, transport, and metabolism
- Secondary metabolism
- Fatty acid and lipid metabolism
- Inorganic nutrients metabolism
- Nucleotide metabolism
- Photorespiration

Genes (sub-pathways included) (2729): scaffold1.1034, scaffold1.106, scaffold1.1069, scaffold1.1135, scaffold1.1202, scaffold1.1222, scaffold1.126, scaffold1.1330, scaffold1.1361, scaffold1.1366, scaffold1.1477, scaffold1.1527, scaffold1.1530, scaffold1.1600, scaffold1.1626, scaffold1.1651, scaffold1.166, scaffold1.1674, scaffold1.17, scaffold1.1780, scaffold1.1789, scaffold1.1805, scaffold1.1816, scaffold1.190, scaffold1.197, scaffold1.290, scaffold1.299, scaffold1.314, scaffold1.317, scaffold1.321, scaffold1.345, scaffold1.35, scaffold1.350, scaffold1.415, scaffold1.421, scaffold1.448, scaffold1.493, scaffold1.534, scaffold1.543, scaffold1.55, scaffold1.565, scaffold1.57, scaffold1.615, scaffold1.628, scaffold1.635, scaffold1.680, scaffold1.706, scaffold1.724, scaffold1.765, scaffold1.788, scaffold1.8, scaffold1.802, scaffold1.998, scaffold10.126, scaffold10.164, scaffold10.165, scaffold10.278, scaffold10.333, scaffold10.374, scaffold10.402, scaffold10.446, scaffold10.451, scaffold10.524, scaffold10.553, scaffold10.603, scaffold10.626, scaffold10.73, scaffold10.733, scaffold10.737, scaffold10.81, scaffold10.868, scaffold10.87, scaffold10.884, scaffold100.104, scaffold100.113, scaffold100.128, scaffold100.134, scaffold100.234, scaffold100.249, scaffold100.28, scaffold101.12, scaffold101.168, scaffold101.173, scaffold101.179, scaffold101.236, scaffold101.268, scaffold101.305, scaffold101.60, scaffold101.61, scaffold101.79, scaffold101.91, scaffold102.128, scaffold102.38, scaffold102.39, scaffold102.95, scaffold1021.2, scaffold103.188, scaffold104.120, scaffold104.121, scaffold104.131, scaffold104.136, scaffold104.294, scaffold104.329, scaffold104.342, scaffold104.420, scaffold104.429, scaffold104.52, scaffold104.81, scaffold104.89, scaffold105.160, scaffold105.175, scaffold105.209, scaffold105.249, scaffold105.45, scaffold106.106, scaffold106.138, scaffold106.155, scaffold106.163, scaffold106.213, scaffold106.215, scaffold106.223, scaffold106.299, scaffold106.407, scaffold106.408, scaffold106.63, scaffold106.74, scaffold106.85, scaffold108.173, scaffold108.198, scaffold108.20, scaffold108.223, scaffold108.234, scaffold108.241, scaffold108.273, scaffold108.31, scaffold108.355, scaffold108.356, scaffold108.364, scaffold108.397, scaffold108.43, scaffold108.52, scaffold108.7, scaffold108.77, scaffold109.1, scaffold109.104, scaffold109.161, scaffold109.24, scaffold109.275, scaffold109.286, scaffold109.360, scaffold109.378, scaffold109.379, scaffold109.60, scaffold109.73, scaffold109.86, scaffold11.155, scaffold11.395, scaffold11.40, scaffold11.41, scaffold11.514, scaffold11.558, scaffold11.610, scaffold110.108, scaffold110.135, scaffold110.136, scaffold110.137, scaffold110.140, scaffold110.168, scaffold110.237, scaffold110.321, scaffold110.332, scaffold110.49, scaffold110.50, scaffold110.64, scaffold110.72, scaffold110.87, scaffold111.134, scaffold111.17, scaffold111.203, scaffold111.24, scaffold111.294, scaffold111.295, scaffold111.423, scaffold111.446, scaffold111.62, scaffold111.64, scaffold111.87, scaffold111.88, scaffold112.111, scaffold112.131, scaffold112.268, scaffold112.297, scaffold112.307, scaffold112.83, scaffold113.134, scaffold113.138, scaffold113.183, scaffold113.20, scaffold113.211, scaffold113.30, scaffold113.66, scaffold113.80, scaffold114.173, scaffold114.181, scaffold114.194, scaffold114.235, scaffold114.54, scaffold114.56, scaffold114.85, scaffold115.124, scaffold115.179, scaffold115.38, scaffold115.44, scaffold115.45, scaffold115.6, scaffold116.141, scaffold116.15, scaffold116.173, scaffold116.67, scaffold116.83, scaffold116.97, scaffold117.165, scaffold117.166, scaffold117.168, scaffold117.192, scaffold117.198, scaffold117.42, scaffold118.147, scaffold118.199, scaffold118.213, scaffold118.214, scaffold118.215, scaffold118.23, scaffold118.232, scaffold118.301, scaffold118.329, scaffold118.330, scaffold118.372, scaffold118.73, scaffold119.10, scaffold119.119, scaffold119.165, scaffold119.205, scaffold119.34, scaffold119.43, scaffold119.65, scaffold12.10, scaffold12.160, scaffold12.187, scaffold12.193, scaffold12.30, scaffold12.301, scaffold12.315, scaffold12.319, scaffold12.375, scaffold12.421, scaffold12.493, scaffold12.515, scaffold12.516, scaffold12.561, scaffold12.564, scaffold12.573, scaffold12.581, scaffold12.597, scaffold12.62, scaffold12.69, scaffold120.156, scaffold120.176, scaffold120.21, scaffold120.215, scaffold120.230, scaffold120.248, scaffold120.250, scaffold120.292, scaffold120.308, scaffold120.340, scaffold120.374, scaffold120.383, scaffold120.395, scaffold120.74, scaffold120.75, scaffold120.86, scaffold121.127, scaffold121.142, scaffold121.145, scaffold121.15, scaffold121.220, scaffold121.35, scaffold121.73, scaffold122.1, scaffold122.100, scaffold122.102, scaffold122.115, scaffold122.122, scaffold122.158, scaffold122.175, scaffold122.216, scaffold122.224, scaffold122.270, scaffold122.48, scaffold122.57, scaffold122.63, scaffold122.7, scaffold122.77, scaffold122.86, scaffold123.11, scaffold123.198, scaffold123.53, scaffold123.9, scaffold124.121, scaffold124.246, scaffold124.247, scaffold124.255, scaffold124.265, scaffold124.280, scaffold124.289, scaffold125.1, scaffold125.103, scaffold125.49, scaffold125.70, scaffold125.99, scaffold126.13, scaffold126.195, scaffold126.21, scaffold127.131, scaffold127.134, scaffold127.157, scaffold127.200, scaffold127.24, scaffold127.262, scaffold127.82, scaffold128.126, scaffold128.6, scaffold129.188, scaffold129.57, scaffold129.58, scaffold129.59, scaffold129.76, scaffold13.1000, scaffold13.1061, scaffold13.1064, scaffold13.1069, scaffold13.167, scaffold13.176, scaffold13.185, scaffold13.199, scaffold13.200, scaffold13.246, scaffold13.25, scaffold13.26, scaffold13.304, scaffold13.348, scaffold13.37, scaffold13.466, scaffold13.488, scaffold13.52, scaffold13.535, scaffold13.562, scaffold13.620, scaffold13.677, scaffold13.728, scaffold13.752, scaffold13.782, scaffold13.810, scaffold13.834, scaffold13.842, scaffold13.935, scaffold13.946, scaffold13.969, scaffold13.993, scaffold130.100, scaffold130.133, scaffold130.156, scaffold130.286, scaffold130.61, scaffold130.69, scaffold130.73, scaffold131.105, scaffold131.112, scaffold131.71, scaffold131.89, scaffold132.211, scaffold132.223, scaffold132.239, scaffold132.240, scaffold132.351, scaffold132.354, scaffold132.367, scaffold133.233, scaffold133.45, scaffold134.11, scaffold134.149, scaffold134.174, scaffold134.204, scaffold134.206, scaffold134.207, scaffold134.238, scaffold134.36, scaffold134.5, scaffold135.103, scaffold135.109, scaffold135.17, scaffold135.197, scaffold1353.1, scaffold136.122, scaffold136.123, scaffold136.19, scaffold136.207, scaffold136.231, scaffold136.246, scaffold136.255, scaffold136.256, scaffold136.52, scaffold137.16, scaffold137.76, scaffold138.156, scaffold139.11, scaffold139.115, scaffold139.156, scaffold139.170, scaffold139.186, scaffold139.205, scaffold139.66, scaffold14.118, scaffold14.119, scaffold14.122, scaffold14.131, scaffold14.181, scaffold14.4, scaffold14.462, scaffold14.583, scaffold14.652, scaffold14.704, scaffold14.78, scaffold140.130, scaffold140.142, scaffold140.143, scaffold140.195, scaffold140.216, scaffold140.230, scaffold140.239, scaffold140.242, scaffold140.246, scaffold140.30, scaffold140.93, scaffold141.118, scaffold141.214, scaffold141.33, scaffold141.47, scaffold141.67, scaffold141.68, scaffold142.154, scaffold142.187, scaffold142.200, scaffold142.41, scaffold143.148, scaffold143.183, scaffold143.184, scaffold143.224, scaffold143.255, scaffold143.289, scaffold143.292, scaffold143.323, scaffold143.340, scaffold144.108, scaffold144.109, scaffold144.116, scaffold144.130, scaffold144.147, scaffold144.157, scaffold144.214, scaffold144.25, scaffold144.290, scaffold144.324, scaffold144.325, scaffold144.339, scaffold144.97, scaffold144.98, scaffold145.147, scaffold145.266, scaffold145.41, scaffold145.59, scaffold146.119, scaffold146.137, scaffold147.43, scaffold148.115, scaffold148.140, scaffold148.154, scaffold148.169, scaffold148.17, scaffold148.56, scaffold148.63, scaffold149.129, scaffold149.49, scaffold149.50, scaffold149.83, scaffold15.110, scaffold15.144, scaffold15.192, scaffold15.195, scaffold15.255, scaffold15.267, scaffold15.313, scaffold15.324, scaffold15.348, scaffold15.36, scaffold15.383, scaffold15.418, scaffold15.423, scaffold15.425, scaffold15.458, scaffold15.523, scaffold15.532, scaffold15.549, scaffold15.59, scaffold15.6, scaffold15.600, scaffold15.621, scaffold15.652, scaffold15.653, scaffold15.664, scaffold15.672, scaffold15.706, scaffold15.722, scaffold15.753, scaffold15.785, scaffold15.798, scaffold15.807, scaffold15.837, scaffold15.839, scaffold15.882, scaffold15.926, scaffold15.952, scaffold15.96, scaffold15.972, scaffold15.973, scaffold150.107, scaffold150.108, scaffold150.119, scaffold150.27, scaffold150.95, scaffold151.106, scaffold151.111, scaffold151.122, scaffold151.146, scaffold151.173, scaffold151.59, scaffold152.146, scaffold152.149, scaffold152.163, scaffold152.165, scaffold152.220, scaffold152.51, scaffold153.146, scaffold153.156, scaffold153.51, scaffold153.88, scaffold154.125, scaffold154.130, scaffold154.138, scaffold154.181, scaffold154.19, scaffold154.191, scaffold154.193, scaffold154.24, scaffold154.32, scaffold154.98, scaffold156.113, scaffold156.12, scaffold156.121, scaffold156.194, scaffold156.225, scaffold156.69, scaffold156.95, scaffold156.97, scaffold157.109, scaffold157.148, scaffold157.161, scaffold157.162, scaffold157.169, scaffold157.170, scaffold157.173, scaffold157.198, scaffold157.205, scaffold157.272, scaffold157.283, scaffold157.31, scaffold157.316, scaffold157.83, scaffold157.96, scaffold158.145, scaffold158.18, scaffold158.29, scaffold158.43, scaffold158.5, scaffold158.82, scaffold159.102, scaffold159.103, scaffold159.17, scaffold16.109, scaffold16.166, scaffold16.190, scaffold16.217, scaffold16.229, scaffold16.302, scaffold16.317, scaffold16.318, scaffold16.387, scaffold16.431, scaffold16.441, scaffold16.462, scaffold16.484, scaffold16.527, scaffold16.540, scaffold16.548, scaffold16.565, scaffold16.597, scaffold16.681, scaffold16.683, scaffold16.690, scaffold16.698, scaffold16.76, scaffold16.829, scaffold160.35, scaffold160.38, scaffold160.92, scaffold160.98, scaffold161.1, scaffold161.126, scaffold161.136, scaffold161.212, scaffold161.233, scaffold161.41, scaffold162.111, scaffold162.125, scaffold162.169, scaffold162.185, scaffold162.21, scaffold162.22, scaffold162.53, scaffold162.78, scaffold162.91, scaffold162.92, scaffold162.93, scaffold162.94, scaffold163.135, scaffold163.152, scaffold163.193, scaffold163.210, scaffold163.243, scaffold163.279, scaffold163.288, scaffold163.298, scaffold163.306, scaffold163.311, scaffold163.332, scaffold163.46, scaffold163.57, scaffold163.65, scaffold164.117, scaffold164.135, scaffold164.156, scaffold164.169, scaffold164.221, scaffold164.80, scaffold165.132, scaffold165.161, scaffold165.195, scaffold165.202, scaffold166.114, scaffold166.132, scaffold166.96, scaffold167.44, scaffold167.66, scaffold167.85, scaffold168.7, scaffold169.108, scaffold169.125, scaffold169.31, scaffold17.119, scaffold17.120, scaffold17.128, scaffold17.155, scaffold17.169, scaffold17.170, scaffold17.171, scaffold17.173, scaffold17.192, scaffold17.206, scaffold17.24, scaffold17.279, scaffold17.300, scaffold17.321, scaffold17.338, scaffold17.353, scaffold17.394, scaffold17.443, scaffold17.498, scaffold17.515, scaffold17.550, scaffold17.573, scaffold17.600, scaffold17.633, scaffold17.779, scaffold17.781, scaffold17.792, scaffold17.822, scaffold170.109, scaffold170.110, scaffold170.71, scaffold171.113, scaffold171.146, scaffold171.147, scaffold171.158, scaffold171.165, scaffold171.196, scaffold171.211, scaffold171.238, scaffold171.271, scaffold171.281, scaffold171.359, scaffold171.426, scaffold171.456, scaffold171.7, scaffold1718.1, scaffold172.12, scaffold172.8, scaffold173.96, scaffold174.102, scaffold174.129, scaffold174.136, scaffold174.167, scaffold174.171, scaffold174.260, scaffold174.299, scaffold174.300, scaffold174.36, scaffold174.55, scaffold174.80, scaffold174.93, scaffold174.99, scaffold175.107, scaffold175.108, scaffold175.35, scaffold175.46, scaffold176.119, scaffold176.124, scaffold176.162, scaffold176.189, scaffold176.190, scaffold176.249, scaffold176.279, scaffold176.300, scaffold176.332, scaffold176.4, scaffold176.5, scaffold176.63, scaffold176.95, scaffold177.141, scaffold177.201, scaffold177.25, scaffold177.59, scaffold177.64, scaffold177.95, scaffold178.117, scaffold178.123, scaffold178.125, scaffold178.127, scaffold178.14, scaffold179.102, scaffold179.117, scaffold179.127, scaffold179.138, scaffold179.139, scaffold179.142, scaffold179.169, scaffold179.170, scaffold179.178, scaffold179.238, scaffold179.255, scaffold179.284, scaffold179.48, scaffold179.61, scaffold179.78, scaffold18.190, scaffold18.211, scaffold18.265, scaffold18.360, scaffold18.399, scaffold18.423, scaffold18.439, scaffold18.475, scaffold18.499, scaffold18.501, scaffold18.507, scaffold18.630, scaffold18.70, scaffold18.767, scaffold18.782, scaffold18.788, scaffold18.820, scaffold18.852, scaffold180.161, scaffold180.34, scaffold180.5, scaffold180.8, scaffold181.127, scaffold181.35, scaffold181.70, scaffold182.112, scaffold182.24, scaffold182.27, scaffold183.195, scaffold183.196, scaffold183.237, scaffold183.238, scaffold183.250, scaffold183.258, scaffold183.265, scaffold183.65, scaffold183.70, scaffold183.88, scaffold184.186, scaffold184.19, scaffold184.208, scaffold184.213, scaffold184.298, scaffold184.305, scaffold184.307, scaffold184.33, scaffold184.61, scaffold184.90, scaffold184.94, scaffold185.178, scaffold185.235, scaffold185.72, scaffold186.10, scaffold186.122, scaffold186.78, scaffold187.5, scaffold188.127, scaffold189.108, scaffold189.53, scaffold189.74, scaffold19.112, scaffold19.149, scaffold19.166, scaffold19.184, scaffold19.19, scaffold19.191, scaffold19.21, scaffold19.278, scaffold19.31, scaffold19.392, scaffold19.412, scaffold19.490, scaffold19.543, scaffold19.602, scaffold19.647, scaffold19.701, scaffold19.728, scaffold19.777, scaffold19.791, scaffold19.95, scaffold190.133, scaffold190.152, scaffold190.25, scaffold190.53, scaffold190.64, scaffold190.93, scaffold191.61, scaffold191.80, scaffold192.17, scaffold192.44, scaffold193.15, scaffold194.113, scaffold194.124, scaffold194.141, scaffold194.166, scaffold194.192, scaffold194.258, scaffold194.39, scaffold194.74, scaffold195.22, scaffold196.35, scaffold197.109, scaffold197.153, scaffold197.154, scaffold197.5, scaffold198.69, scaffold199.121, scaffold199.186, scaffold199.19, scaffold199.2, scaffold199.92, scaffold199.93, scaffold2.1006, scaffold2.1013, scaffold2.1025, scaffold2.1045, scaffold2.1087, scaffold2.1097, scaffold2.1105, scaffold2.1133, scaffold2.1245, scaffold2.1294, scaffold2.1308, scaffold2.1309, scaffold2.1310, scaffold2.1334, scaffold2.1450, scaffold2.1459, scaffold2.1460, scaffold2.1462, scaffold2.1559, scaffold2.158, scaffold2.178, scaffold2.20, scaffold2.209, scaffold2.27, scaffold2.303, scaffold2.376, scaffold2.38, scaffold2.411, scaffold2.446, scaffold2.455, scaffold2.461, scaffold2.469, scaffold2.477, scaffold2.513, scaffold2.533, scaffold2.579, scaffold2.582, scaffold2.63, scaffold2.632, scaffold2.658, scaffold2.667, scaffold2.7, scaffold2.744, scaffold2.747, scaffold2.793, scaffold2.877, scaffold2.902, scaffold2.913, scaffold2.920, scaffold2.935, scaffold2.968, scaffold2.973, scaffold2.989, scaffold2.990, scaffold2.991, scaffold20.110, scaffold20.122, scaffold20.165, scaffold20.17, scaffold20.18, scaffold20.20, scaffold20.227, scaffold20.242, scaffold20.260, scaffold20.341, scaffold20.351, scaffold20.40, scaffold20.472, scaffold20.473, scaffold20.5, scaffold20.634, scaffold20.678, scaffold20.679, scaffold20.707, scaffold20.709, scaffold20.748, scaffold20.750, scaffold20.776, scaffold20.78, scaffold20.832, scaffold20.844, scaffold20.873, scaffold20.895, scaffold20.896, scaffold20.913, scaffold20.921, scaffold20.939, scaffold20.943, scaffold200.150, scaffold200.190, scaffold200.197, scaffold200.204, scaffold200.41, scaffold200.43, scaffold200.44, scaffold200.63, scaffold200.65, scaffold200.68, scaffold200.79, scaffold203.124, scaffold203.43, scaffold205.121, scaffold205.123, scaffold205.144, scaffold205.147, scaffold206.46, scaffold206.47, scaffold206.79, scaffold207.63, scaffold207.89, scaffold207.93, scaffold208.138, scaffold208.31, scaffold209.16, scaffold209.23, scaffold209.72, scaffold21.125, scaffold21.15, scaffold21.389, scaffold21.4, scaffold21.8, scaffold210.152, scaffold210.153, scaffold210.160, scaffold210.163, scaffold210.237, scaffold210.41, scaffold210.59, scaffold210.64, scaffold211.107, scaffold211.44, scaffold211.73, scaffold212.140, scaffold214.105, scaffold214.144, scaffold214.15, scaffold214.18, scaffold214.59, scaffold214.94, scaffold215.10, scaffold215.151, scaffold215.182, scaffold215.52, scaffold215.66, scaffold216.115, scaffold217.15, scaffold219.39, scaffold219.50, scaffold219.64, scaffold219.96, scaffold22.112, scaffold22.113, scaffold22.122, scaffold22.179, scaffold22.181, scaffold22.209, scaffold22.226, scaffold22.270, scaffold22.285, scaffold22.294, scaffold22.327, scaffold22.328, scaffold22.401, scaffold22.426, scaffold22.449, scaffold22.484, scaffold22.506, scaffold22.507, scaffold22.512, scaffold22.536, scaffold22.559, scaffold22.638, scaffold22.681, scaffold220.47, scaffold220.53, scaffold221.126, scaffold221.130, scaffold221.44, scaffold221.9, scaffold223.11, scaffold223.14, scaffold223.160, scaffold223.195, scaffold223.199, scaffold223.45, scaffold223.86, scaffold225.142, scaffold225.188, scaffold225.190, scaffold225.222, scaffold225.34, scaffold225.36, scaffold225.57, scaffold226.107, scaffold226.108, scaffold226.159, scaffold226.174, scaffold226.48, scaffold226.49, scaffold226.90, scaffold227.20, scaffold229.115, scaffold229.142, scaffold229.158, scaffold229.88, scaffold23.217, scaffold23.264, scaffold23.276, scaffold23.3, scaffold23.31, scaffold23.327, scaffold23.330, scaffold23.343, scaffold23.346, scaffold23.37, scaffold23.5, scaffold231.149, scaffold231.153, scaffold231.154, scaffold231.170, scaffold231.190, scaffold231.39, scaffold231.64, scaffold231.91, scaffold231.92, scaffold232.127, scaffold232.19, scaffold232.27, scaffold232.28, scaffold232.44, scaffold232.71, scaffold232.72, scaffold233.2, scaffold234.135, scaffold236.84, scaffold236.90, scaffold237.107, scaffold237.67, scaffold238.78, scaffold239.13, scaffold239.141, scaffold239.168, scaffold239.64, scaffold239.8, scaffold24.107, scaffold24.168, scaffold24.174, scaffold24.327, scaffold24.329, scaffold24.7, scaffold24.85, scaffold24.9, scaffold240.26, scaffold240.4, scaffold240.96, scaffold241.27, scaffold241.28, scaffold241.59, scaffold242.136, scaffold242.137, scaffold242.153, scaffold242.164, scaffold242.174, scaffold242.34, scaffold242.95, scaffold244.11, scaffold245.121, scaffold245.18, scaffold246.103, scaffold246.120, scaffold246.126, scaffold246.134, scaffold246.41, scaffold246.49, scaffold246.59, scaffold247.54, scaffold248.148, scaffold248.23, scaffold248.77, scaffold248.95, scaffold249.67, scaffold25.153, scaffold25.166, scaffold25.261, scaffold25.288, scaffold25.337, scaffold25.341, scaffold25.386, scaffold25.498, scaffold25.521, scaffold25.561, scaffold25.577, scaffold25.58, scaffold25.604, scaffold25.614, scaffold25.677, scaffold25.687, scaffold25.8, scaffold250.21, scaffold250.23, scaffold250.24, scaffold250.25, scaffold250.32, scaffold250.38, scaffold250.57, scaffold250.98, scaffold251.2, scaffold253.101, scaffold253.117, scaffold253.132, scaffold253.191, scaffold253.88, scaffold254.18, scaffold254.82, scaffold254.85, scaffold255.34, scaffold255.56, scaffold255.57, scaffold256.18, scaffold256.71, scaffold256.89, scaffold257.115, scaffold257.77, scaffold258.106, scaffold258.125, scaffold258.145, scaffold258.26, scaffold258.41, scaffold258.47, scaffold258.83, scaffold259.113, scaffold259.14, scaffold26.108, scaffold26.132, scaffold26.157, scaffold26.159, scaffold26.197, scaffold26.317, scaffold26.321, scaffold26.331, scaffold26.408, scaffold26.409, scaffold26.425, scaffold26.437, scaffold26.457, scaffold26.467, scaffold26.474, scaffold26.486, scaffold26.496, scaffold26.510, scaffold26.551, scaffold26.690, scaffold26.748, scaffold260.105, scaffold260.149, scaffold260.40, scaffold260.57, scaffold260.63, scaffold260.82, scaffold261.151, scaffold261.186, scaffold261.195, scaffold261.28, scaffold261.51, scaffold261.55, scaffold261.79, scaffold262.102, scaffold262.132, scaffold262.15, scaffold262.154, scaffold262.156, scaffold262.157, scaffold262.169, scaffold262.57, scaffold262.71, scaffold263.15, scaffold263.19, scaffold263.20, scaffold263.63, scaffold263.67, scaffold263.73, scaffold263.81, scaffold269.101, scaffold269.119, scaffold27.17, scaffold27.182, scaffold27.183, scaffold27.221, scaffold27.229, scaffold27.23, scaffold27.231, scaffold27.303, scaffold27.331, scaffold27.356, scaffold27.369, scaffold27.412, scaffold27.444, scaffold27.468, scaffold27.472, scaffold27.531, scaffold27.568, scaffold27.593, scaffold27.647, scaffold27.86, scaffold270.119, scaffold270.126, scaffold270.19, scaffold270.25, scaffold270.27, scaffold270.35, scaffold270.65, scaffold270.73, scaffold272.10, scaffold272.104, scaffold272.142, scaffold272.30, scaffold272.7, scaffold272.8, scaffold272.91, scaffold274.51, scaffold274.8, scaffold275.39, scaffold275.56, scaffold275.78, scaffold276.24, scaffold278.75, scaffold279.101, scaffold279.126, scaffold279.127, scaffold279.128, scaffold279.143, scaffold279.149, scaffold279.18, scaffold279.28, scaffold279.64, scaffold279.73, scaffold279.80, scaffold279.93, scaffold28.123, scaffold28.130, scaffold28.143, scaffold28.147, scaffold28.150, scaffold28.263, scaffold28.265, scaffold28.285, scaffold28.303, scaffold28.406, scaffold28.413, scaffold28.415, scaffold28.478, scaffold28.49, scaffold28.526, scaffold28.567, scaffold28.58, scaffold28.615, scaffold28.620, scaffold28.655, scaffold28.70, scaffold281.102, scaffold284.101, scaffold284.105, scaffold284.126, scaffold284.47, scaffold284.49, scaffold284.58, scaffold284.92, scaffold285.32, scaffold286.10, scaffold286.56, scaffold287.123, scaffold287.125, scaffold287.81, scaffold287.85, scaffold288.13, scaffold288.36, scaffold288.50, scaffold288.84, scaffold289.130, scaffold289.140, scaffold289.154, scaffold289.156, scaffold29.118, scaffold29.119, scaffold29.12, scaffold29.127, scaffold29.173, scaffold29.229, scaffold29.230, scaffold29.24, scaffold29.246, scaffold29.247, scaffold29.322, scaffold29.334, scaffold29.364, scaffold29.379, scaffold29.5, scaffold29.652, scaffold29.669, scaffold29.673, scaffold29.713, scaffold29.717, scaffold29.72, scaffold29.729, scaffold29.97, scaffold290.12, scaffold290.15, scaffold290.17, scaffold290.18, scaffold292.17, scaffold292.25, scaffold293.162, scaffold293.19, scaffold293.30, scaffold293.54, scaffold293.55, scaffold293.67, scaffold293.72, scaffold295.10, scaffold295.101, scaffold295.117, scaffold295.119, scaffold295.25, scaffold295.46, scaffold295.70, scaffold295.76, scaffold296.103, scaffold296.58, scaffold297.13, scaffold298.101, scaffold298.27, scaffold298.72, scaffold298.79, scaffold299.38, scaffold299.46, scaffold3.1049, scaffold3.1070, scaffold3.1109, scaffold3.1159, scaffold3.1164, scaffold3.1196, scaffold3.1204, scaffold3.1221, scaffold3.1222, scaffold3.1241, scaffold3.1277, scaffold3.1287, scaffold3.1339, scaffold3.19, scaffold3.336, scaffold3.337, scaffold3.351, scaffold3.476, scaffold3.490, scaffold3.55, scaffold3.571, scaffold3.598, scaffold3.620, scaffold3.658, scaffold3.714, scaffold3.715, scaffold3.734, scaffold3.773, scaffold3.775, scaffold3.795, scaffold3.822, scaffold3.883, scaffold3.884, scaffold3.906, scaffold3.917, scaffold3.930, scaffold3.935, scaffold3.942, scaffold3.958, scaffold3.99, scaffold30.10, scaffold30.206, scaffold30.231, scaffold30.35, scaffold30.45, scaffold30.490, scaffold30.492, scaffold300.54, scaffold301.28, scaffold302.136, scaffold302.15, scaffold302.62, scaffold302.73, scaffold302.82, scaffold302.89, scaffold302.91, scaffold304.22, scaffold304.29, scaffold304.32, scaffold304.51, scaffold309.101, scaffold309.136, scaffold309.65, scaffold309.8, scaffold31.113, scaffold31.118, scaffold31.144, scaffold31.194, scaffold31.200, scaffold31.201, scaffold31.273, scaffold31.366, scaffold31.477, scaffold31.554, scaffold31.573, scaffold31.610, scaffold31.637, scaffold31.683, scaffold31.693, scaffold31.700, scaffold31.734, scaffold31.756, scaffold31.864, scaffold31.96, scaffold311.25, scaffold312.12, scaffold312.18, scaffold312.21, scaffold312.73, scaffold313.104, scaffold313.105, scaffold313.117, scaffold313.52, scaffold315.15, scaffold315.16, scaffold316.54, scaffold316.55, scaffold316.58, scaffold316.67, scaffold316.71, scaffold317.68, scaffold318.59, scaffold32.1, scaffold32.115, scaffold32.162, scaffold32.208, scaffold32.24, scaffold32.250, scaffold32.306, scaffold32.308, scaffold32.311, scaffold32.327, scaffold32.381, scaffold32.425, scaffold32.54, scaffold32.555, scaffold32.596, scaffold32.617, scaffold32.701, scaffold32.84, scaffold32.94, scaffold320.23, scaffold320.44, scaffold320.6, scaffold321.40, scaffold322.33, scaffold322.41, scaffold323.33, scaffold324.31, scaffold324.5, scaffold324.56, scaffold324.70, scaffold325.20, scaffold327.27, scaffold327.45, scaffold327.52, scaffold327.61, scaffold327.84, scaffold328.33, scaffold328.43, scaffold329.12, scaffold329.34, scaffold329.40, scaffold33.108, scaffold33.118, scaffold33.167, scaffold33.199, scaffold33.253, scaffold33.308, scaffold33.343, scaffold33.386, scaffold33.396, scaffold33.40, scaffold33.405, scaffold33.442, scaffold33.470, scaffold33.48, scaffold33.504, scaffold33.521, scaffold33.59, scaffold33.605, scaffold33.70, scaffold33.78, scaffold331.13, scaffold331.55, scaffold331.80, scaffold331.98, scaffold332.18, scaffold333.12, scaffold334.28, scaffold334.37, scaffold335.10, scaffold336.25, scaffold336.27, scaffold34.104, scaffold34.107, scaffold34.119, scaffold34.163, scaffold34.18, scaffold34.182, scaffold34.241, scaffold34.251, scaffold34.327, scaffold34.333, scaffold34.375, scaffold34.392, scaffold34.431, scaffold34.473, scaffold34.581, scaffold34.582, scaffold34.612, scaffold34.65, scaffold34.654, scaffold34.662, scaffold34.716, scaffold34.759, scaffold34.93, scaffold341.10, scaffold342.84, scaffold343.15, scaffold343.21, scaffold344.3, scaffold345.29, scaffold346.26, scaffold346.48, scaffold346.81, scaffold349.16, scaffold35.112, scaffold35.179, scaffold35.186, scaffold35.229, scaffold35.251, scaffold35.252, scaffold35.274, scaffold35.311, scaffold35.322, scaffold35.36, scaffold35.414, scaffold35.415, scaffold35.489, scaffold35.514, scaffold35.540, scaffold35.702, scaffold35.714, scaffold351.28, scaffold352.1, scaffold353.9, scaffold359.3, scaffold36.112, scaffold36.145, scaffold36.147, scaffold36.15, scaffold36.169, scaffold36.249, scaffold36.257, scaffold36.278, scaffold36.304, scaffold36.307, scaffold36.315, scaffold36.337, scaffold36.343, scaffold36.440, scaffold36.445, scaffold36.454, scaffold36.465, scaffold36.481, scaffold36.506, scaffold36.525, scaffold36.570, scaffold36.598, scaffold36.776, scaffold36.789, scaffold36.820, scaffold36.826, scaffold36.87, scaffold36.874, scaffold36.914, scaffold36.916, scaffold36.959, scaffold360.18, scaffold361.19, scaffold361.43, scaffold361.8, scaffold363.26, scaffold363.60, scaffold363.67, scaffold363.69, scaffold364.1, scaffold364.8, scaffold366.21, scaffold367.18, scaffold367.49, scaffold368.10, scaffold368.62, scaffold369.14, scaffold369.17, scaffold369.56, scaffold369.59, scaffold37.129, scaffold37.176, scaffold37.244, scaffold371.20, scaffold371.23, scaffold371.46, scaffold374.9, scaffold375.55, scaffold376.4, scaffold378.11, scaffold378.36, scaffold378.8, scaffold379.44, scaffold379.45, scaffold379.50, scaffold38.155, scaffold38.161, scaffold38.243, scaffold38.272, scaffold38.279, scaffold38.328, scaffold38.336, scaffold38.344, scaffold38.35, scaffold38.458, scaffold38.78, scaffold380.27, scaffold382.11, scaffold382.3, scaffold384.18, scaffold384.21, scaffold384.27, scaffold386.20, scaffold388.12, scaffold388.16, scaffold388.31, scaffold388.64, scaffold39.103, scaffold39.146, scaffold39.209, scaffold39.215, scaffold39.230, scaffold39.341, scaffold39.345, scaffold39.378, scaffold39.38, scaffold39.432, scaffold39.46, scaffold39.476, scaffold39.483, scaffold39.510, scaffold39.535, scaffold39.62, scaffold39.716, scaffold39.753, scaffold39.783, scaffold39.8, scaffold390.4, scaffold391.10, scaffold393.17, scaffold393.24, scaffold393.27, scaffold393.28, scaffold393.37, scaffold393.46, scaffold393.47, scaffold393.51, scaffold395.3, scaffold395.48, scaffold395.67, scaffold396.10, scaffold396.9, scaffold397.19, scaffold397.5, scaffold398.28, scaffold398.29, scaffold399.63, scaffold4.108, scaffold4.110, scaffold4.141, scaffold4.166, scaffold4.188, scaffold4.268, scaffold4.298, scaffold4.301, scaffold4.325, scaffold4.381, scaffold4.483, scaffold4.484, scaffold4.486, scaffold4.506, scaffold4.707, scaffold4.724, scaffold4.735, scaffold4.78, scaffold4.82, scaffold4.833, scaffold4.98, scaffold40.15, scaffold40.162, scaffold40.192, scaffold40.196, scaffold40.198, scaffold40.207, scaffold40.222, scaffold40.231, scaffold40.26, scaffold40.292, scaffold40.294, scaffold40.321, scaffold40.323, scaffold40.369, scaffold40.382, scaffold40.445, scaffold40.447, scaffold40.466, scaffold40.482, scaffold40.488, scaffold40.50, scaffold40.635, scaffold40.66, scaffold40.699, scaffold40.735, scaffold40.74, scaffold400.15, scaffold400.22, scaffold400.57, scaffold400.73, scaffold401.21, scaffold401.22, scaffold402.31, scaffold403.32, scaffold403.37, scaffold404.28, scaffold404.51, scaffold406.1, scaffold408.18, scaffold408.37, scaffold409.24, scaffold409.29, scaffold41.107, scaffold41.158, scaffold41.215, scaffold41.26, scaffold41.327, scaffold41.357, scaffold41.402, scaffold41.409, scaffold41.448, scaffold41.480